L-lysine biosynthesis via DAP pathway in Dialister hominis

Class: Amino-acid biosynthesis. Proteins placed by automatic annotation (unreviewed entries).

Sub-pathway: (S)-tetrahydrodipicolinate from L-aspartate
Step 1 of 4: aspartate kinase (EC 2.7.2.4). Genes: Dia5BBH33_09930 (A0A8D5A166)
  L-aspartate + ATP = 4-phospho-L-aspartate + ADP [RHEA:23776]
Step 2 of 4: aspartate-semialdehyde dehydrogenase (EC 1.2.1.11). Genes: asd (Dia5BBH33_09320, A0A8E3ZJL8)
  L-aspartate 4-semialdehyde + phosphate + NADP(+) = 4-phospho-L-aspartate + NADPH + H(+) [RHEA:24284]
Step 3 of 4: 4-hydroxy-tetrahydrodipicolinate synthase (EC 4.3.3.7). Genes: dapA (Dia5BBH33_09310, A0A8D5A2B6)
  L-aspartate 4-semialdehyde + pyruvate = (2S,4S)-4-hydroxy-2,3,4,5-tetrahydrodipicolinate + H2O + H(+) [RHEA:34171]
Step 4 of 4: 4-hydroxy-tetrahydrodipicolinate reductase (EC 1.17.1.8). Genes: dapB (Dia5BBH33_09330, A0A8D5A117)
  (S)-2,3,4,5-tetrahydrodipicolinate + NAD(+) + H2O = (2S,4S)-4-hydroxy-2,3,4,5-tetrahydrodipicolinate + NADH + H(+) [RHEA:35323]
  (S)-2,3,4,5-tetrahydrodipicolinate + NADP(+) + H2O = (2S,4S)-4-hydroxy-2,3,4,5-tetrahydrodipicolinate + NADPH + H(+) [RHEA:35331]

Sub-pathway: LL-2,6-diaminopimelate from (S)-tetrahydrodipicolinate (acetylase route)
Step 1 of 3: tetrahydrodipicolinate N-acetyltransferase (EC 2.3.1.89). Genes: dapH (Dia5BBH33_04750, A0A8D4UTQ0)
  (S)-2,3,4,5-tetrahydrodipicolinate + acetyl-CoA + H2O = L-2-acetamido-6-oxoheptanedioate + CoA [RHEA:13085]
Step 3 of 3: N-acetyldiaminopimelate deacetylase (EC 3.5.1.47). Genes: Dia5BBH33_04760 (A0A8D4UTQ1)
  N-acetyl-(2S,6S)-2,6-diaminopimelate + H2O = (2S,6S)-2,6-diaminopimelate + acetate [RHEA:20405]

Sub-pathway: LL-2,6-diaminopimelate from (S)-tetrahydrodipicolinate (aminotransferase route)
Step 1 of 1: LL-diaminopimelate aminotransferase (EC 2.6.1.83). Genes: Dia5BBH33_10870 (A0A8E4BS33)
  (2S,6S)-2,6-diaminopimelate + 2-oxoglutarate = (S)-2,3,4,5-tetrahydrodipicolinate + L-glutamate + H2O + H(+) [RHEA:23988]

Sub-pathway: DL-2,6-diaminopimelate from LL-2,6-diaminopimelate
Step 1 of 1: diaminopimelate epimerase (EC 5.1.1.7). Genes: dapF (Dia5BBH33_09270, A0A8D4UU86)
  (2S,6S)-2,6-diaminopimelate = meso-2,6-diaminopimelate [RHEA:15393]
